LOC107412845 targets
Ziziphus jujuba, PlantRegMap

Product: transcription factor MYB33
Method: promoter scan with the factor's binding motif, no further support

Genes with the motif in their promoter (244):
LOC107403315, LOC107403335, LOC107403396, LOC107403589, LOC107403602, LOC107403910, LOC107403967, LOC107403979, LOC107404221, LOC107404360, LOC107404693, LOC107405599, LOC107405875, LOC107406424, LOC107406502, LOC107406746, LOC107406832, LOC107406963, LOC107407026, LOC107407082, LOC107407099, LOC107407104, LOC107407184, LOC107407258, LOC107407527,
LOC107407605, LOC107407627, LOC107407631, LOC107407741, LOC107407774, LOC107407895, LOC107408100, LOC107408191, LOC107408263, LOC107408287, LOC107408293, LOC107408366, LOC107408402, LOC107408403, LOC107408410, LOC107408500, LOC107408559, LOC107408605, LOC107408704, LOC107408972, LOC107409115, LOC107409199, LOC107409256, LOC107409365, LOC107409491,
LOC107410413, LOC107410601, LOC107410602, LOC107410610, LOC107410781, LOC107411012, LOC107411316, LOC107411464, LOC107411564, LOC107411640, LOC107411654, LOC107411674, LOC107411739, LOC107411763, LOC107411768, LOC107411774, LOC107412105, LOC107412133, LOC107412166, LOC107412223, LOC107412421, LOC107412685, LOC107413015, LOC107413059, LOC107413070,
LOC107413076, LOC107413113, LOC107413428, LOC107413468, LOC107413657, LOC107413715, LOC107413749, LOC107413759, LOC107413782, LOC107414323, LOC107414517, LOC107414735, LOC107415348, LOC107415392, LOC107415646, LOC107415833, LOC107415918, LOC107415959, LOC107415962, LOC107416166, LOC107416190, LOC107416300, LOC107416308, LOC107416556, LOC107416557,
LOC107416696, LOC107416739, LOC107417044, LOC107417069, LOC107417087, LOC107417136, LOC107417161, LOC107417526, LOC107417603, LOC107417905, LOC107417915, LOC107417956, LOC107418043, LOC107418885, LOC107419018, LOC107419177, LOC107419218, LOC107419430, LOC107419607, LOC107419682, LOC107419773, LOC107419818, LOC107420131, LOC107420146, LOC107420177,
LOC107420224, LOC107420292, LOC107420305, LOC107420663, LOC107420808, LOC107420918, LOC107421104, LOC107421256, LOC107421307, LOC107421398, LOC107421755, LOC107421803, LOC107422460, LOC107422542, LOC107422903, LOC107423066, LOC107423383, LOC107423686, LOC107423887, LOC107424036, LOC107424062, LOC107424076, LOC107424413, LOC107424715, LOC107424716,
LOC107424740, LOC107424848, LOC107424996, LOC107425049, LOC107425252, LOC107425256, LOC107425265, LOC107425324, LOC107425553, LOC107425650, LOC107425945, LOC107426020, LOC107426162, LOC107426173, LOC107426216, LOC107426270, LOC107426275, LOC107426284, LOC107426348, LOC107426424, LOC107426690, LOC107426718, LOC107426855, LOC107427212, LOC107427265,
LOC107427354, LOC107427520, LOC107427669, LOC107427744, LOC107427854, LOC107428005, LOC107428076, LOC107428445, LOC107428537, LOC107428553, LOC107428644, LOC107428858, LOC107428899, LOC107428922, LOC107429254, LOC107429322, LOC107429425, LOC107429772, LOC107429921, LOC107430076, LOC107430330, LOC107430404, LOC107430414, LOC107430488, LOC107430503,
LOC107430749, LOC107430974, LOC107431005, LOC107431036, LOC107431490, LOC107431554, LOC107431588, LOC107431698, LOC107431794, LOC107431858, LOC107432112, LOC107432262, LOC107432394, LOC107432449, LOC107432657, LOC107432801, LOC107432845, LOC107432896, LOC107433099, LOC107433194, LOC107433293, LOC107433355, LOC107433601, LOC107433619, LOC107433831,
LOC107433874, LOC107434202, LOC107434217, LOC107434229, LOC107434424, LOC107434425, LOC107434460, LOC107434501, LOC107434710, LOC107435371, LOC107435539, LOC107435587, LOC107435592, LOC107435610, LOC107435643, LOC107435960, TRNAA-UGC, TRNAR-ACG, TRNAR-UCG
